A KEGG organism pathway
Organism: Microcystis sp. MC19 (Prokaryotes > Bacteria > Cyanobacteriota > Microcystis)
The steps and any description are KEGG's general ones. This genome's genes are matched to them by orthology.
Only part of this genome's gene assignments is listed here.

[Reactions]
Acetyl-CoA => Acetoacetyl-CoA. 2 Acetyl-CoA <=> CoA + Acetoacetyl-CoA (R00238, EC 2.3.1.9). Catalysed by acetyl-CoA C-acetyltransferase: B5D77_11355.
D-Ribulose 1,5-bisphosphate => 2-Phosphoglycolate + 3-Phospho-D-glycerate. D-Ribulose 1,5-bisphosphate + Oxygen <=> 3-Phospho-D-glycerate + 2-Phosphoglycolate (R03140, EC 4.1.1.39). Catalysed by ribulose-bisphosphate carboxylase large chain: rbcL (B5D77_04490); ribulose-bisphosphate carboxylase small chain: B5D77_04500.
2-Phosphoglycolate => Glycolate. 2-Phosphoglycolate + H2O <=> Glycolate + Orthophosphate (R01334, EC 3.1.3.18). Catalysed by phosphoglycolate phosphatase: B5D77_11080.
Glycolate + Oxygen <=> Glyoxylate + Hydrogen peroxide (R00475, EC 1.1.3.15). Catalysed by glycolate dehydrogenase FAD-binding subunit: B5D77_03410; glycolate dehydrogenase iron-sulfur subunit: B5D77_03405.
Glycine => L-Serine. 5,10-Methylenetetrahydrofolate + Glycine + H2O <=> Tetrahydrofolate + L-Serine (R00945, EC 2.1.2.1). Catalysed by glycine hydroxymethyltransferase: glyA (B5D77_10790).
D-Glycerate => 3-Phospho-D-glycerate. ATP + D-Glycerate <=> ADP + 3-Phospho-D-glycerate (R01514, EC 2.7.1.31). Catalysed by D-glycerate 3-kinase: B5D77_22880.
Glycine => Ammonia. Glycine + Tetrahydrofolate + NAD+ <=> 5,10-Methylenetetrahydrofolate + Ammonia + CO2 + NADH + H+ (R01221, EC 1.4.1.27). Catalysed by glycine cleavage system P protein (glycine dehydrogenase): B5D77_10885; dihydrolipoyl dehydrogenase: B5D77_11100.
(S)-Malate <=> Oxaloacetate. (S)-Malate + NAD+ <=> Oxaloacetate + NADH + H+ (R00342, EC 1.1.1.37). Catalysed by malate dehydrogenase: B5D77_24260.
Glycolate => Glyoxylate. Glycolate + Acceptor <=> Glyoxylate + Reduced acceptor (R00476, EC 1.1.99.14). Catalysed by glycolate dehydrogenase FAD-binding subunit: B5D77_03410; glycolate dehydrogenase iron-sulfur subunit: B5D77_03405.
Acetate => Acetyl-CoA. ATP + Acetate + CoA <=> AMP + Diphosphate + Acetyl-CoA (R00235, EC 6.2.1.1). Catalysed by acetyl-CoA synthetase: B5D77_17950.

Name of this pathway: Glyoxylate and dicarboxylate metabolism - Microcystis sp. MC19
KEGG pathway miq00630
Class: Metabolism > Carbohydrate metabolism
